UMP biosynthesis via salvage pathway in Luteimonas terrae

Class: Pyrimidine metabolism. Proteins placed by automatic annotation (unreviewed entries).

Sub-pathway: UMP from uracil
Step 1 of 1: uracil phosphoribosyltransferase (EC 2.4.2.9). Genes: upp (E2F49_00640, A0A4V3ANP9)
  UMP + diphosphate = 5-phospho-alpha-D-ribose 1-diphosphate + uracil [RHEA:13017]
